A KEGG organism pathway
Organism: Loa loa (eye worm) (Eukaryotes > Animals > other Ecdysozoa > Nematodes)
Genes are placed on KEGG's reference pathway by orthology. The organism may not use every step.

## Genes
- LOAG_06607: DNA-directed RNA polymerase II subunit RPB2 [K03010; EC 2.7.7.6]
- LOAG_05313: DNA-directed RNA polymerase II largest subunit [K03006; EC 2.7.7.6]
- LOAG_08410: RNA polymerase Rpb3/Rpb11 dimerization domain-containing protein [K03011]
- LOAG_11251: DNA-directed RNA polymerase II subunit RPB11-a [K03008]
- LOAG_11252: hypothetical protein [K03008]
- LOAG_07020: DNA-directed RNA polymerase II polypeptide [K03012]
- LOAG_03448: DNA-directed RNA polymerase II subunit RPB7 [K03015]
- LOAG_16581: DNA-directed RNA polymerase II subunit RPB9 [K03017]
- LOAG_03832: RNA polymerase Rpb1 [K03018; EC 2.7.7.6]
- LOAG_02401: hypothetical protein [K03020]
- LOAG_00653: hypothetical protein [K03027]
- LOAG_18495: hypothetical protein [K03023]
- LOAG_04113: hypothetical protein [K03026]
- LOAG_08834: hypothetical protein [K14721]
- LOAG_08512: RNA polymerase Rpc34 subunit family protein [K03025]
- LOAG_09315: hypothetical protein [K03024]
- LOAG_05614: RNA polymerase Rpb7 domain-containing protein [K03022]
- LOAG_09628: hypothetical protein [K25304]
- LOAG_09878: DNA-directed RNA polymerase III polypeptide [K03019]
- LOAG_17807: DNA-directed RNA polymerase [K03002; EC 2.7.7.6]
- LOAG_02796: hypothetical protein [K03005]
- LOAG_12762: DNA-directed RNA polymerase I [K03013]
- LOAG_16668: hypothetical protein [K03014]
- LOAG_00799: DNA-directed RNA polymerase I [K03016]
- LOAG_10524: hypothetical protein [K03009]
- LOAG_00477: hypothetical protein [K03007]

The pathway described above: RNA polymerase - Loa loa (eye worm)
KEGG pathway loa03020
Class: Genetic Information Processing > Transcription
